A KEGG organism pathway
Organism: Parabacteroides faecis (Prokaryotes > Bacteria > Bacteroidota > Parabacteroides)
Derived from the reference map by orthology, which does not show that the pathway is active here.

Genes:
  NXY11_16795: M15 family metallopeptidase [K08641; EC 3.4.13.22]
  NXY11_18750: D-alanine--D-alanine ligase [K01921; EC 6.3.2.4]
  NXY11_23910: bifunctional UDP-N-acetylmuramoyl-tripeptide:D-alanyl-D-alanine ligase/alanine racemase [K01798; EC 5.1.1.1, 6.3.2.10]
  NXY11_23640: UDP-N-acetylmuramoyl-tripeptide--D-alanyl-D-alanine ligase [K01929; EC 6.3.2.10]
  mraY (NXY11_23990): phospho-N-acetylmuramoyl-pentapeptide-transferase [K01000; EC 2.7.8.13]
  murG (NXY11_24005): undecaprenyldiphospho-muramoylpentapeptide beta-N-acetylglucosaminyltransferase [K02563; EC 2.4.1.227]

Name of this pathway: Vancomycin resistance - Parabacteroides faecis
KEGG pathway pfai01502
Class: Human Diseases > Drug resistance: antimicrobial
